L-kynurenine degradation in Bacillus taeanensis

Class: Amino-acid degradation. Proteins placed by automatic annotation (unreviewed entries).

Sub-pathway: L-alanine and anthranilate from L-kynurenine
Step 1 of 1: kynureninase (EC 3.7.1.3). Genes: kynU (DS031_12775, A0A366XUB0)
  3-hydroxy-L-kynurenine + H2O = 3-hydroxyanthranilate + L-alanine + H(+) [RHEA:25143]
  L-kynurenine + H2O = anthranilate + L-alanine + H(+) [RHEA:16813]
